Organism: Bifidobacterium stellenboschense. Proteins placed by automatic annotation (unreviewed entries).

Sub-pathway: IMP from hypoxanthine
Step 1 of 1: hypoxanthine phosphoribosyltransferase (EC 2.4.2.8). Genes: BSTEL_1433 (A0A087E0K3)
  GMP + diphosphate = guanine + 5-phospho-alpha-D-ribose 1-diphosphate [RHEA:25424]
  IMP + diphosphate = hypoxanthine + 5-phospho-alpha-D-ribose 1-diphosphate [RHEA:17973]

Pathway: IMP biosynthesis via salvage pathway (purine metabolism) in Bifidobacterium stellenboschense.
